Organism: Biostraticola tofi. Proteins placed by automatic annotation (unreviewed entries).

Sub-pathway: 5-phospho-alpha-D-ribose 1-diphosphate from D-ribose 5-phosphate (route I)
Step 1 of 1: ribose-phosphate diphosphokinase (EC 2.7.6.1). Genes: prs (EDC52_10118, A0A4R3Z3F9)
  D-ribose 5-phosphate + ATP = 5-phospho-alpha-D-ribose 1-diphosphate + AMP + H(+) [RHEA:15609]

Not placed at a step:
Member: phosphopentomutase (EC 5.4.2.7). Genes: deoB (EDC52_102413, A0A4R3Z1V8)
  2-deoxy-alpha-D-ribose 1-phosphate = 2-deoxy-D-ribose 5-phosphate [RHEA:27658]
  alpha-D-ribose 1-phosphate = D-ribose 5-phosphate [RHEA:18793]

Pathway: 5-phospho-alpha-D-ribose 1-diphosphate biosynthesis (metabolic intermediate biosynthesis) in Biostraticola tofi.
